Organism: Labrus bergylta. Proteins placed by automatic annotation (unreviewed entries).

Member: palmitoyl-CoA hydrolase (EC 3.1.2.2). Genes: ENSLBEG00000017914.1 (A0A3Q3FS46), ENSLBEG00000027419.1 (A0A3Q3NMY2)
  hexadecanoyl-CoA + H2O = hexadecanoate + CoA + H(+) [RHEA:16645]
  tetradecanoyl-CoA + H2O = tetradecanoate + CoA + H(+) [RHEA:40119]
  dodecanoyl-CoA + H2O = dodecanoate + CoA + H(+) [RHEA:30135]
  butanoyl-CoA + H2O = butanoate + CoA + H(+) [RHEA:40111]
Member. Genes: ENSLBEG00000027419.1 (A0A3Q3GTM8)
  butanoyl-CoA + H2O = butanoate + CoA + H(+) [RHEA:40111]
Other members. Genes: ENSLBEG00000004580.1 (A0A3Q3EES1), ENSLBEG00000015233.1 (A0A3Q3FKC4), ENSLBEG00000015472.1 (A0A3Q3FKZ6)

Pathway: fatty acid metabolism (lipid metabolism) in Labrus bergylta.
